MapMan bin: Lipid metabolism > sphingolipid metabolism > ceramide biosynthesis > serine C-palmitoyltransferase activity > serine C-palmitoyltransferase complex > catalytic subunit LCB2
Species: Oryza sativa Japonica Group
Database: MapMan bin assignment (MapMan store resource 541)
Identifier: 5.4.1.1.1.2
Parent bin: Lipid metabolism > sphingolipid metabolism > ceramide biosynthesis > serine C-palmitoyltransferase activity > serine C-palmitoyltransferase complex

Genes assigned to this bin (4):
LOC4326964 LOC4326965 LOC4326966 LOC4350591
